Tricarboxylic acid cycle in Deinococcus aerius

Class: Carbohydrate metabolism. Proteins placed by automatic annotation (unreviewed entries).

Sub-pathway: isocitrate from oxaloacetate
Step 1 of 2: citrate synthase (unknown stereospecificity) (EC 2.3.3.16); citrate (Si)-synthase (EC 2.3.3.1). Genes: DAERI_140011 (A0A2I9D9S0)
  oxaloacetate + acetyl-CoA + H2O = citrate + CoA + H(+) [RHEA:16845]
Step 2 of 2: aconitate hydratase (EC 4.2.1.3); 2-methylisocitrate dehydratase (EC 4.2.1.99). Genes: DAERI_040191 (A0A2I9DKL8)
  citrate = D-threo-isocitrate [RHEA:10336]
  (2S,3R)-3-hydroxybutane-1,2,3-tricarboxylate = 2-methyl-cis-aconitate + H2O [RHEA:17941]

Sub-pathway: succinate from succinyl-CoA (ligase route)
Step 1 of 1: succinate--CoA ligase (ADP-forming) (EC 6.2.1.5); succinate--CoA ligase (GDP-forming) (EC 6.2.1.4). Genes: sucD (DAERI_090185, A0A2I9CX06), sucC (DAERI_090184, A0A2I9DJS8)
  succinate + ATP + CoA = succinyl-CoA + ADP + phosphate [RHEA:17661]
  GTP + succinate + CoA = succinyl-CoA + GDP + phosphate [RHEA:22120]

Sub-pathway: fumarate from succinate (eukaryal route)
Step 1 of 1: succinate dehydrogenase (EC 1.3.5.1). Genes: DAERI_140043 (A0A2I9CYX2)
  a quinone + succinate = fumarate + a quinol [RHEA:40523]

Sub-pathway: (S)-malate from fumarate
Step 1 of 1: fumarate hydratase (EC 4.2.1.2). Genes: fumC (DAERI_160041, A0A2I9CZK5)
  (S)-malate = fumarate + H2O [RHEA:12460]

Not placed at a step:
Other members. Genes: DAERI_130167 (A0A2I9DWF7)
